Organism: Eubacterium uniforme. Proteins placed by automatic annotation (unreviewed entries).

Other members. Genes: SAMN02745111_01974 (A0A1T4VYJ5), SAMN02745111_01975 (A0A1T4VYR3)

Pathway: xylan degradation (glycan degradation) in Eubacterium uniforme.
